Target: Nat1
Organism: Rattus norvegicus (translated from human by orthology)
Identifier: P50297
Protein name: Arylamine N-acetyltransferase 1

Regulation collected from pathway and interaction resources:
- A0A0G2JSI8 induces transcription of Nat1 [SIGNOR, TRRUST, DoRothEA confidence D; PMID 17210686]
- Fos (Protein c-Fos) induces transcription of Nat1 [DoRothEA-A, HTRI, HTRIdb, PAZAR, DoRothEA confidence A; PMID 12946272]
- Hsf1 induces transcription of Nat1 [ARACNe-GTEx, ExTRI, GEREDB, TRRUST, DoRothEA confidence A; PMID 20176657]
- Jun (Transcription factor Jun) induces transcription of Nat1 [DoRothEA-A, HTRI, HTRIdb, RegNetwork, TRED, DoRothEA confidence A; PMID 12946272]
- Nr3c1 induces transcription of Nat1 [ExTRI, NTNU.Curated; PMID 22644701]
- Yy1 induces transcription of Nat1 [HTRI, HTRIdb, DoRothEA confidence D; PMID 12946272]